EMBL GEMs Spiroplasma chrysopicola DF 1: Cell Envelope Biosynthesis
Organism: Spiroplasma chrysopicola DF 1
13 reactions.
The model file names no subsystems; reactions are grouped by the subsystem or pathway that their identifiers have in BiGG, VMH, KEGG or MetaCyc, so a group may be only a fragment of its pathway.

- Acyl carrier protein + ATP + Octadecenoate (n-C18:1) => AMP + Cis-octadec-11-enoyl-[acyl-carrier protein] (n-C18:1) + Diphosphate in the cytosol. Acyl-[acyl-carrier-protein] synthetase  (n-C18:1), no gene assigned.
- Acyl carrier protein + ATP + Octadecanoate (n-C18:0) => AMP + Octadecanoyl-ACP (n-C18:0ACP) + Diphosphate in the cytosol. Acyl-[acyl-carrier-protein] synthetase  (n-C18:0) (EC 6.2.1.20), no gene assigned.
- Dodecanoyl-CoA (n-C12:0CoA) + H2O => CoA + Dodecanoate (n-C12:0) + H+ in the cytosol. Fatty-acid-CoA thioesterase (dodecanoate) (EC 3.1.2.2), no gene assigned.
- Acyl carrier protein + ATP + Dodecanoate (n-C12:0) => AMP + Dodecanoyl-ACP (n-C12:0ACP) + Diphosphate in the cytosol. Acyl-[acyl-carrier-protein] synthetase  (n-C12:0) (EC 6.2.1.), no gene assigned.
- H2O + Tetradecanoyl-CoA (n-C14:0CoA) => CoA + H+ + Tetradecanoate (n-C14:0) in the cytosol. Fatty-acid-CoA thioesterase (tetradecanoate) (EC 3.1.2.2), no gene assigned.
- Acyl carrier protein + ATP + Tetradecanoate (n-C14:0) => AMP + Myristoyl-ACP (n-C14:0ACP) + Diphosphate in the cytosol. Acyl-[acyl-carrier-protein] synthetase (n-C14:0) (EC 6.2.1.20), no gene assigned.
- H2O + Palmitoyl-CoA (n-C16:0CoA) => CoA + H+ + Hexadecanoate (n-C16:0) in the cytosol. Fatty-acid-CoA thioesterase (hexadecanoate) (EC 3.1.2.22), no gene assigned.
- Acyl carrier protein + ATP + Hexadecanoate (n-C16:0) => AMP + Palmitoyl-ACP (n-C16:0ACP) + Diphosphate in the cytosol. Acyl-[acyl-carrier-protein] synthetase  (n-C16:0) (EC 6.2.1.20), no gene assigned.
- ATP [cytosol] + CoA [cytosol] + H+ [periplasm] + Tetradecenoate (n-C14:1) [periplasm] => AMP [cytosol] + H+ [cytosol] + Diphosphate [cytosol] + Tetradecenoyl-CoA (n-C14:1CoA) [cytosol]. Fatty-acid-CoA ligase (tetradecenoate transport via vectoral Co-A coupling), no gene assigned.
- H2O + Tetradecenoyl-CoA (n-C14:1CoA) => CoA + H+ + Tetradecenoate (n-C14:1) in the cytosol. Fatty-acid-CoA thioesterase (tetradecenoate), no gene assigned.
- ATP [cytosol] + CoA [cytosol] + H+ [periplasm] + Hexadecenoate (n-C16:1) [periplasm] => AMP [cytosol] + H+ [cytosol] + Hexadecenoyl-CoA (n-C16:1CoA) [cytosol] + Diphosphate [cytosol]. Fatty-acid-CoA ligase (hexadecenoate transport via vectoral Co-A coupling), no gene assigned.
- ATP [cytosol] + CoA [cytosol] + H+ [periplasm] + Octadecenoate (n-C18:1) [periplasm] => AMP [cytosol] + H+ [cytosol] + Octadecenoyl-CoA (n-C18:1CoA) [cytosol] + Diphosphate [cytosol]. Fatty-acid-CoA ligase (octadecenoate transport via vectoral Co-A coupling), no gene assigned.
- Undecaprenyl-diphospho-N-acetylmuramoyl-(N-acetylglucosamine)-L-ala-D-glu-meso-2,6-diaminopimeloyl-D-ala-D-ala [cytosol] <=> Undecaprenyl-diphospho-N-acetylmuramoyl-(N-acetylglucosamine)-L-ala-D-glu-meso-2,6-diaminopimeloyl-D-ala-D-ala [extracellular space]. PBP substrate translocator, no gene assigned.